Photosynthesis > photophosphorylation > photosystem II > assembly > assembly factor (Psb29)
Sequoiadendron giganteum, MapMan bin assignment (PLAZA 5.0)

Identifier: 1.1.1.3.10
Parent bin: Photosynthesis > photophosphorylation > photosystem II > assembly

Genes assigned to this bin (1):
- SEGI_32441
